A KEGG organism pathway
Organism: Schaalia odontolytica (Prokaryotes > Bacteria > Actinomycetota > Schaalia)
Derived from the reference map by orthology, which does not show that the pathway is active here.

Reaction sequence 1 (genes listed for only part of it)
(1) GTP => Formamidopyrimidine nucleoside triphosphate. GTP + H2O <=> Formamidopyrimidine nucleoside triphosphate (R00428, EC 3.5.4.16). Catalysed by GTP cyclohydrolase IA: folE (FBF35_01585).
(2) Formamidopyrimidine nucleoside triphosphate => 2,5-Diaminopyrimidine nucleoside triphosphate. Formamidopyrimidine nucleoside triphosphate + H2O <=> 2,5-Diaminopyrimidine nucleoside triphosphate + Formate (R05046, EC 3.5.4.16). Catalysed by GTP cyclohydrolase IA: folE.
(3) 2,5-Diaminopyrimidine nucleoside triphosphate <=> 2,5-Diamino-6-(5'-triphosphoryl-3',4'-trihydroxy-2'-oxopentyl)-amino-4-oxopyrimidine (R05048, EC 3.5.4.16). Catalysed by GTP cyclohydrolase IA: folE.
(4) 2,5-Diamino-6-(5'-triphosphoryl-3',4'-trihydroxy-2'-oxopentyl)-amino-4-oxopyrimidine => 7,8-Dihydroneopterin 3'-triphosphate. 7,8-Dihydroneopterin 3'-triphosphate + H2O <=> 2,5-Diamino-6-(5'-triphosphoryl-3',4'-trihydroxy-2'-oxopentyl)-amino-4-oxopyrimidine (R04639, EC 3.5.4.16). Catalysed by GTP cyclohydrolase IA: folE.
(5) 7,8-Dihydroneopterin 3'-triphosphate => Dihydroneopterin phosphate. Reaction R04638. No gene is listed for this step.
(6) Dihydroneopterin phosphate => 7,8-Dihydroneopterin. Reaction R04621. No gene is listed for this step.
(7) 7,8-Dihydroneopterin => 6-(Hydroxymethyl)-7,8-dihydropterin. 7,8-Dihydroneopterin <=> Glycolaldehyde + 6-(Hydroxymethyl)-7,8-dihydropterin (R03504, EC 4.1.2.25). Catalysed by dihydroneopterin aldolase / 2-amino-4-hydroxy-6-hydroxymethyldihydropteridine diphosphokinase: folK (FBF35_01595).
(8) 6-(Hydroxymethyl)-7,8-dihydropterin => 6-Hydroxymethyl-7,8-dihydropterin diphosphate. ATP + 6-(Hydroxymethyl)-7,8-dihydropterin <=> AMP + 6-Hydroxymethyl-7,8-dihydropterin diphosphate (R03503, EC 2.7.6.3). Catalysed by dihydroneopterin aldolase / 2-amino-4-hydroxy-6-hydroxymethyldihydropteridine diphosphokinase: folK.
(9) From the product of step 7: 6-(Hydroxymethyl)-7,8-dihydropterin => Dihydropteroate. 6-(Hydroxymethyl)-7,8-dihydropterin + 4-Aminobenzoate <=> Dihydropteroate + H2O (R03066, EC 2.5.1.15). Catalysed by dihydropteroate synthase: folP (FBF35_01590).
(10) From the product of step 8: 6-Hydroxymethyl-7,8-dihydropterin diphosphate => Dihydropteroate. 6-Hydroxymethyl-7,8-dihydropterin diphosphate + 4-Aminobenzoate <=> Diphosphate + Dihydropteroate (R03067, EC 2.5.1.15). Catalysed by dihydropteroate synthase: folP.
(11) Dihydropteroate => Dihydrofolate. ATP + Dihydropteroate + L-Glutamate <=> ADP + Orthophosphate + Dihydrofolate (R02237, EC 6.3.2.12, 6.3.2.17). Catalysed by dihydrofolate synthase / folylpolyglutamate synthase: FBF35_06185.
(12) Dihydrofolate <=> Tetrahydrofolate. Tetrahydrofolate + NAD+ <=> Dihydrofolate + NADH + H+ (R00936, EC 1.5.1.3). Catalysed by dihydrofolate reductase: FBF35_06950. Alternatively: Tetrahydrofolate + NADP+ <=> Dihydrofolate + NADPH + H+ (R00939, EC 1.5.1.3). Catalysed by dihydrofolate reductase: FBF35_06950.

Reaction sequence 2 (genes listed for only part of it)
(1) GTP => (8S)-3',8-Cyclo-7,8-dihydroguanosine 5'-triphosphate. GTP + S-Adenosyl-L-methionine + Reduced acceptor <=> (8S)-3',8-Cyclo-7,8-dihydroguanosine 5'-triphosphate + 5'-Deoxyadenosine + L-Methionine + Acceptor (R09394, EC 4.1.99.22). Catalysed by GTP 3',8-cyclase: moaA (FBF35_01040).
(2) (8S)-3',8-Cyclo-7,8-dihydroguanosine 5'-triphosphate => Precursor Z. (8S)-3',8-Cyclo-7,8-dihydroguanosine 5'-triphosphate + H2O <=> Precursor Z + Diphosphate (R11372, EC 4.6.1.17). Catalysed by cyclic pyranopterin monophosphate synthase: moaC (FBF35_01030).
(3) Precursor Z => Molybdopterin. Precursor Z + 2 Thiocarboxy-[sulfur-carrier protein] <=> Molybdopterin + 2 Sulfur-carrier protein (R09395, EC 2.8.1.12). Catalysed by molybdopterin synthase catalytic subunit: FBF35_01075.
(4) Molybdopterin => Adenylated molybdopterin. Reaction R09726. No gene is listed for this step.
(5) Adenylated molybdopterin => Molybdoenzyme molybdenum cofactor. Adenylated molybdopterin + Molybdate <=> Molybdoenzyme molybdenum cofactor + AMP + H2O (R09735, EC 2.10.1.1). Catalysed by molybdopterin molybdotransferase: FBF35_08860, FBF35_01035.

Further reactions
  Dihydrofolate <=> Folate. Dihydrofolate + NAD+ <=> Folate + NADH + H+ (R02235, EC 1.5.1.3). Catalysed by dihydrofolate reductase: FBF35_06950.
  Folate => Tetrahydrofolate. Tetrahydrofolate + 2 NAD+ <=> Folate + 2 NADH + 2 H+ (R00937, EC 1.5.1.3). Catalysed by dihydrofolate reductase: FBF35_06950.
  Tetrahydrofolate <=> THF-L-glutamate. ATP + Tetrahydrofolate + L-Glutamate <=> ADP + Orthophosphate + THF-L-glutamate (R00942, EC 6.3.2.17). Catalysed by dihydrofolate synthase / folylpolyglutamate synthase: FBF35_06185.
  Folate => Tetrahydrofolate. Tetrahydrofolate + 2 NADP+ <=> Folate + 2 NADPH + 2 H+ (R00940, EC 1.5.1.3). Catalysed by dihydrofolate reductase: FBF35_06950.
  Dihydrofolate <=> Folate. Dihydrofolate + NADP+ <=> Folate + NADPH + H+ (R02236, EC 1.5.1.3). Catalysed by dihydrofolate reductase: FBF35_06950.
  7,8-Dihydrobiopterin => Tetrahydrobiopterin. Tetrahydrobiopterin + NADP+ <=> 7,8-Dihydrobiopterin + NADPH + H+ (R11765, EC 1.5.1.3). Catalysed by dihydrofolate reductase: FBF35_06950.
  Chorismate => 4-Amino-4-deoxychorismate. Chorismate + L-Glutamine <=> 4-Amino-4-deoxychorismate + L-Glutamate (R01716, EC 2.6.1.85). Catalysed by para-aminobenzoate synthetase component II: FBF35_00515.
  THF-polyglutamate <=> THF-polyglutamate. ATP + THF-polyglutamate(n) + L-Glutamate <=> ADP + Orthophosphate + THF-polyglutamate(n+1) (R04241, EC 6.3.2.17). Catalysed by dihydrofolate synthase / folylpolyglutamate synthase: FBF35_06185.

Name of this pathway: Folate biosynthesis - Schaalia odontolytica
KEGG pathway soo00790
Class: Metabolism > Metabolism of cofactors and vitamins
